mRNA decay by 3' to 5' exoribonuclease

Organism: Xenopus tropicalis
Source: Reactome R-XTR-429958; GO: nuclear-transcribed mRNA catabolic process, deadenylation-dependent decay (GO:0000288)

Inferred computationally, by protein orthology, from the curated human pathway; names of forms and residue numbers follow that pathway's proteins.

PMID: 11283721, 19239894, 17245413, 14749774, 15475613, 16141059

Parent pathway: Deadenylation-dependent mRNA decay

Steps in order:

Step 1. Exosome Complex hydrolyzes mRNA by 3' to 5' exoribonuclease digestion
Inputs: H2O + mature mRNA (eukaryotic, capped and deadenylated)
Outputs: GMP + CMP + UMP + AMP + capped oligoribonucleotide
Takes place in: cytosol
Catalyst: Exosome:SKI complex, 3'-5'-RNA exonuclease activity (active unit: DIS3) (EC 3.1.13)
Where:
  GMP = guanosine 5'-monophosphate(2-)
  CMP = cytidine 5'-monophosphate(2-)
  UMP = uridine 5'-monophosphate(2-)
  Exosome:SKI complex = complex of HBS1L, SKI complex, Exosome Complex
  SKI complex = complex of 2 skic8, skic3, skic2
  Exosome Complex = complex of EXOSC2, Exosome Ring Hexamer, EXOSC3, EXOSC1, DIS3
  Exosome Ring Hexamer = complex of EXOSC4, EXOSC6, EXOSC9, EXOSC5, EXOSC8(1-276), EXOSC7
PMID: 11283721, 19225159, 17545563, 19239894, 17245413, 15231747, 19060886, 17174896, 14749774, 15475613, 16141059
Follows, from another pathway: PARN deadenylates mRNA (in Deadenylation of mRNA); CCR4-NOT complex deadenylates mRNA (in Deadenylation of mRNA)
Followed by: step 2

Step 2. DCPS scavenges the 7-methylguanosine cap of mRNA
Inputs: H2O + capped oligoribonucleotide
Outputs: 7MGMP + oligoribonucleotide with a 5'-diphosphate
Takes place in: cytosol
Catalyst: DCPS, RNA exonuclease activity
Where:
  7MGMP = 7-methylguanosine 5'-phosphate(1+)
PMID: 11283721, 15273322, 15068804, 18441014, 19239894, 17245413, 15769464, 14749774, 15475613, 16141059
Followed by: step 3

Step 3. NT5C3B hydrolyses 7MGP to 7MG
Inputs: 7MGMP + H2O
Outputs: Pi + 7MG
Takes place in: cytosol
Catalyst: NT5C3B, 5'-nucleotidase activity (EC 3.1.3.5)
Where:
  7MG = 7-methylguanosine
PMID: 23223233

Participating genes (16): dcps, dis3, exosc1, exosc2, exosc3, exosc4, exosc5, exosc6, exosc7, exosc8, exosc9, hbs1l, nt5c3b, skic2, skic3, skic8